MapMan bin: Phytohormone action > cytokinin > conjugation and degradation > cytokinin dehydrogenase
Species: Daucus carota
Database: MapMan bin assignment (PLAZA 5.0)
Identifier: 11.4.3.2
Parent bin: Phytohormone action > cytokinin > conjugation and degradation

Genes assigned to this bin (11):
DCAR_001220 DCAR_001918 DCAR_003233 DCAR_004381 DCAR_009960 DCAR_011969 DCAR_013616 DCAR_016971 DCAR_017515 DCAR_020517 DCAR_032233
